Organism: Gossypium arboreum
Source: PlantGSEA

Genes (66):
- Cotton_A_11743
- Cotton_A_12315
- Cotton_A_01289
- Cotton_A_06333
- Cotton_A_19953
- Cotton_A_41114
- Cotton_A_00717
- Cotton_A_12333
- Cotton_A_37478
- Cotton_A_29855
- Cotton_A_12492
- Cotton_A_12460
- Cotton_A_23558
- Cotton_A_19085
- Cotton_A_13655
- Cotton_A_13658
- Cotton_A_12331
- Cotton_A_03059
- Cotton_A_37480
- Cotton_A_11591
- Cotton_A_24662
- Cotton_A_37187
- Cotton_A_00925
- Cotton_A_19735
- Cotton_A_39814
- Cotton_A_37182
- Cotton_A_26110
- Cotton_A_13385
- Cotton_A_21317
- Cotton_A_15906
- Cotton_A_37105
- Cotton_A_33235
- Cotton_A_15047
- Cotton_A_33921
- Cotton_A_12327
- Cotton_A_32792
- Cotton_A_29931
- Cotton_A_37106
- Cotton_A_23559
- Cotton_A_33237
- Cotton_A_27639
- Cotton_A_12328
- Cotton_A_05180
- Cotton_A_28124
- Cotton_A_31673
- Cotton_A_31674
- Cotton_A_12326
- Cotton_A_28482
- Cotton_A_28487
- Cotton_A_08717
- Cotton_A_27640
- Cotton_A_32789
- Cotton_A_29935
- Cotton_A_29930
- Cotton_A_09283
- Cotton_A_39452
- Cotton_A_36998
- Cotton_A_32790
- Cotton_A_37479
- Cotton_A_27637
- Cotton_A_12306
- Cotton_A_12332
- Cotton_A_30202
- Cotton_A_02225
- Cotton_A_12330
- Cotton_A_31671

Gene list: RECEPTOR-LIKE_PROTEIN_KINASE_PPC:1.3.1
PPC:1.3.1 Receptor-like protein kinase
